Cholesterol biosynthesis in Schistosoma mansoni

Class: Steroid biosynthesis. Proteins placed by automatic annotation (unreviewed entries).

Member: diphosphomevalonate decarboxylase (EC 4.1.1.33). Genes: A0A3Q0KT25
  (R)-5-diphosphomevalonate + ATP = isopentenyl diphosphate + ADP + CO2 + phosphate [RHEA:23732]
